Galactose metabolism in Psychromonas ingrahamii 37

Class: Carbohydrate metabolism. Proteins placed by automatic annotation (unreviewed entries).

Member: galactokinase (EC 2.7.1.6). Genes: galK (Ping_2017, A1SWB6)
  alpha-D-galactose + ATP = alpha-D-galactose 1-phosphate + ADP + H(+) [RHEA:13553]
Member: UDP-glucose--hexose-1-phosphate uridylyltransferase (EC 2.7.7.12). Genes: Ping_2016 (A1SWB5)
  alpha-D-galactose 1-phosphate + UDP-alpha-D-glucose = alpha-D-glucose 1-phosphate + UDP-alpha-D-galactose [RHEA:13989]
Member: UDP-glucose 4-epimerase (EC 5.1.3.2). Genes: Ping_2015 (A1SWB4), Ping_3477 (A1T095)
  UDP-alpha-D-glucose = UDP-alpha-D-galactose [RHEA:22168]
